Organism: Lactuca sativa
Source: MapMan bin assignment (PLAZA 5.0)

Genes assigned to this bin (1):
- Lsat_1_v5_gn_3_39480

MapMan bin: Photosynthesis > photophosphorylation > photosystem II > assembly > regulatory protein (Psb27)
Identifier: 1.1.1.3.8
Parent bin: Photosynthesis > photophosphorylation > photosystem II > assembly
